MapMan bin: Protein homeostasis > proteolysis > metallopeptidase activities > carboxypeptidase activities > M14-class carboxypeptidase (SOL)
Species: Chenopodium quinoa
Database: MapMan bin assignment (MapMan store resource 546)
Identifier: 19.4.5.7.2
Parent bin: Protein homeostasis > proteolysis > metallopeptidase activities > carboxypeptidase activities

Genes assigned to this bin (2):
- aur62026635-ra
- aur62034891-ra
